L-alanine degradation via transaminase pathway in Colletotrichum higginsianum IMI 349063

Class: Amino-acid degradation. Proteins placed by automatic annotation (unreviewed entries).

Other members. Genes: CH63R_08094 (H1VJV5)
